# Migut.G00615 targets (part 2 of 2)

Organism: Mimulus guttatus
Source: PlantRegMap
Method: promoter scan with the factor's binding motif, no further support

Genes with the motif in their promoter, continued:
Migut.H01709, Migut.H01713, Migut.H01736, Migut.H01748, Migut.H01756, Migut.H01779, Migut.H01789, Migut.H01817, Migut.H01849, Migut.H01850, Migut.H01851, Migut.H01853, Migut.H01891, Migut.H01894, Migut.H01916, Migut.H01918, Migut.H01926, Migut.H01930, Migut.H01935, Migut.H01941, Migut.H01998, Migut.H02001, Migut.H02002, Migut.H02009, Migut.H02029,
Migut.H02031, Migut.H02036, Migut.H02064, Migut.H02068, Migut.H02070, Migut.H02089, Migut.H02120, Migut.H02134, Migut.H02164, Migut.H02194, Migut.H02199, Migut.H02202, Migut.H02212, Migut.H02214, Migut.H02259, Migut.H02279, Migut.H02307, Migut.H02328, Migut.H02336, Migut.H02337, Migut.H02341, Migut.H02370, Migut.H02373, Migut.H02374, Migut.H02397,
Migut.H02401, Migut.H02406, Migut.H02413, Migut.H02427, Migut.H02448, Migut.H02467, Migut.H02476, Migut.H02478, Migut.H02486, Migut.H02488, Migut.H02491, Migut.H02511, Migut.H02524, Migut.H02528, Migut.H02530, Migut.H02539, Migut.H02540, Migut.H02555, Migut.H02556, Migut.I00002, Migut.I00006, Migut.I00033, Migut.I00037, Migut.I00041, Migut.I00050,
Migut.I00052, Migut.I00060, Migut.I00061, Migut.I00065, Migut.I00079, Migut.I00081, Migut.I00091, Migut.I00120, Migut.I00128, Migut.I00134, Migut.I00161, Migut.I00216, Migut.I00220, Migut.I00239, Migut.I00246, Migut.I00248, Migut.I00260, Migut.I00272, Migut.I00278, Migut.I00286, Migut.I00291, Migut.I00299, Migut.I00302, Migut.I00310, Migut.I00392,
Migut.I00409, Migut.I00412, Migut.I00425, Migut.I00430, Migut.I00434, Migut.I00440, Migut.I00454, Migut.I00459, Migut.I00468, Migut.I00469, Migut.I00470, Migut.I00479, Migut.I00480, Migut.I00487, Migut.I00520, Migut.I00528, Migut.I00529, Migut.I00530, Migut.I00531, Migut.I00549, Migut.I00552, Migut.I00558, Migut.I00564, Migut.I00592, Migut.I00597,
Migut.I00603, Migut.I00606, Migut.I00622, Migut.I00636, Migut.I00662, Migut.I00681, Migut.I00707, Migut.I00711, Migut.I00746, Migut.I00755, Migut.I00764, Migut.I00774, Migut.I00780, Migut.I00781, Migut.I00782, Migut.I00783, Migut.I00861, Migut.I00871, Migut.I00876, Migut.I00893, Migut.I00906, Migut.I00911, Migut.I00917, Migut.I00921, Migut.I00940,
Migut.I00953, Migut.I00955, Migut.I00957, Migut.I01059, Migut.I01063, Migut.I01066, Migut.I01073, Migut.I01082, Migut.I01090, Migut.I01091, Migut.I01102, Migut.I01103, Migut.I01138, Migut.I01165, Migut.I01171, Migut.I01172, Migut.I01179, Migut.I01185, Migut.I01198, Migut.I01199, Migut.I01200, Migut.I01208, Migut.J00005, Migut.J00009, Migut.J00012,
Migut.J00026, Migut.J00027, Migut.J00028, Migut.J00039, Migut.J00082, Migut.J00123, Migut.J00132, Migut.J00142, Migut.J00143, Migut.J00149, Migut.J00169, Migut.J00217, Migut.J00266, Migut.J00295, Migut.J00299, Migut.J00325, Migut.J00353, Migut.J00354, Migut.J00355, Migut.J00356, Migut.J00379, Migut.J00380, Migut.J00381, Migut.J00385, Migut.J00388,
Migut.J00391, Migut.J00406, Migut.J00418, Migut.J00420, Migut.J00447, Migut.J00464, Migut.J00465, Migut.J00474, Migut.J00476, Migut.J00485, Migut.J00487, Migut.J00488, Migut.J00492, Migut.J00527, Migut.J00540, Migut.J00542, Migut.J00546, Migut.J00583, Migut.J00586, Migut.J00596, Migut.J00606, Migut.J00608, Migut.J00612, Migut.J00620, Migut.J00642,
Migut.J00648, Migut.J00684, Migut.J00695, Migut.J00702, Migut.J00709, Migut.J00737, Migut.J00752, Migut.J00760, Migut.J00792, Migut.J00793, Migut.J00797, Migut.J00809, Migut.J00848, Migut.J00879, Migut.J00881, Migut.J00886, Migut.J00887, Migut.J00906, Migut.J00913, Migut.J00925, Migut.J00928, Migut.J00934, Migut.J00986, Migut.J00989, Migut.J00997,
Migut.J00999, Migut.J01013, Migut.J01021, Migut.J01032, Migut.J01065, Migut.J01072, Migut.J01076, Migut.J01080, Migut.J01134, Migut.J01136, Migut.J01160, Migut.J01162, Migut.J01163, Migut.J01190, Migut.J01192, Migut.J01195, Migut.J01213, Migut.J01236, Migut.J01247, Migut.J01249, Migut.J01250, Migut.J01251, Migut.J01253, Migut.J01254, Migut.J01269,
Migut.J01270, Migut.J01271, Migut.J01275, Migut.J01290, Migut.J01314, Migut.J01321, Migut.J01335, Migut.J01352, Migut.J01375, Migut.J01377, Migut.J01379, Migut.J01380, Migut.J01389, Migut.J01393, Migut.J01406, Migut.J01424, Migut.J01450, Migut.J01456, Migut.J01463, Migut.J01470, Migut.J01482, Migut.J01492, Migut.J01508, Migut.J01509, Migut.J01512,
Migut.J01522, Migut.J01526, Migut.J01545, Migut.J01549, Migut.J01550, Migut.J01551, Migut.J01587, Migut.J01613, Migut.J01654, Migut.J01656, Migut.J01663, Migut.J01691, Migut.J01692, Migut.J01703, Migut.J01704, Migut.J01705, Migut.J01708, Migut.J01714, Migut.J01734, Migut.J01746, Migut.J01751, Migut.J01756, Migut.J01760, Migut.J01771, Migut.J01785,
Migut.J01793, Migut.J01810, Migut.J01812, Migut.J01852, Migut.J01866, Migut.K00004, Migut.K00007, Migut.K00009, Migut.K00012, Migut.K00013, Migut.K00014, Migut.K00016, Migut.K00042, Migut.K00070, Migut.K00088, Migut.K00094, Migut.K00098, Migut.K00103, Migut.K00193, Migut.K00205, Migut.K00209, Migut.K00212, Migut.K00222, Migut.K00225, Migut.K00238,
Migut.K00243, Migut.K00245, Migut.K00261, Migut.K00264, Migut.K00265, Migut.K00268, Migut.K00330, Migut.K00406, Migut.K00410, Migut.K00411, Migut.K00419, Migut.K00425, Migut.K00429, Migut.K00450, Migut.K00475, Migut.K00477, Migut.K00508, Migut.K00509, Migut.K00510, Migut.K00513, Migut.K00516, Migut.K00517, Migut.K00528, Migut.K00536, Migut.K00573,
Migut.K00578, Migut.K00584, Migut.K00602, Migut.K00614, Migut.K00653, Migut.K00662, Migut.K00663, Migut.K00665, Migut.K00674, Migut.K00688, Migut.K00689, Migut.K00704, Migut.K00754, Migut.K00760, Migut.K00761, Migut.K00767, Migut.K00784, Migut.K00793, Migut.K00805, Migut.K00809, Migut.K00822, Migut.K00837, Migut.K00840, Migut.K00862, Migut.K00871,
Migut.K00884, Migut.K00886, Migut.K00889, Migut.K00905, Migut.K00909, Migut.K00921, Migut.K00922, Migut.K00923, Migut.K00928, Migut.K00948, Migut.K00969, Migut.K00998, Migut.K01005, Migut.K01017, Migut.K01028, Migut.K01040, Migut.K01043, Migut.K01095, Migut.K01101, Migut.K01108, Migut.K01133, Migut.K01137, Migut.K01143, Migut.K01148, Migut.K01150,
Migut.K01170, Migut.K01173, Migut.K01192, Migut.K01218, Migut.K01227, Migut.K01253, Migut.K01265, Migut.K01269, Migut.K01283, Migut.K01300, Migut.K01323, Migut.K01334, Migut.K01374, Migut.K01390, Migut.K01443, Migut.K01453, Migut.K01469, Migut.K01470, Migut.K01474, Migut.K01480, Migut.K01481, Migut.K01491, Migut.K01514, Migut.K01516, Migut.L00007,
Migut.L00010, Migut.L00013, Migut.L00014, Migut.L00018, Migut.L00028, Migut.L00053, Migut.L00061, Migut.L00069, Migut.L00075, Migut.L00078, Migut.L00083, Migut.L00109, Migut.L00112, Migut.L00146, Migut.L00152, Migut.L00166, Migut.L00179, Migut.L00180, Migut.L00187, Migut.L00194, Migut.L00208, Migut.L00219, Migut.L00224, Migut.L00228, Migut.L00260,
Migut.L00266, Migut.L00275, Migut.L00282, Migut.L00287, Migut.L00288, Migut.L00289, Migut.L00318, Migut.L00341, Migut.L00351, Migut.L00353, Migut.L00382, Migut.L00390, Migut.L00401, Migut.L00404, Migut.L00413, Migut.L00436, Migut.L00450, Migut.L00462, Migut.L00465, Migut.L00489, Migut.L00496, Migut.L00499, Migut.L00506, Migut.L00522, Migut.L00527,
Migut.L00529, Migut.L00538, Migut.L00545, Migut.L00546, Migut.L00562, Migut.L00564, Migut.L00566, Migut.L00576, Migut.L00580, Migut.L00590, Migut.L00604, Migut.L00607, Migut.L00608, Migut.L00632, Migut.L00641, Migut.L00673, Migut.L00682, Migut.L00691, Migut.L00741, Migut.L00745, Migut.L00758, Migut.L00761, Migut.L00762, Migut.L00783, Migut.L00787,
Migut.L00792, Migut.L00806, Migut.L00807, Migut.L00841, Migut.L00843, Migut.L00846, Migut.L00850, Migut.L00855, Migut.L00871, Migut.L00887, Migut.L00900, Migut.L00901, Migut.L00927, Migut.L00970, Migut.L01013, Migut.L01016, Migut.L01080, Migut.L01096, Migut.L01100, Migut.L01111, Migut.L01126, Migut.L01196, Migut.L01203, Migut.L01207, Migut.L01233,
Migut.L01244, Migut.L01257, Migut.L01277, Migut.L01283, Migut.L01294, Migut.L01314, Migut.L01346, Migut.L01351, Migut.L01353, Migut.L01365, Migut.L01366, Migut.L01371, Migut.L01407, Migut.L01469, Migut.L01506, Migut.L01520, Migut.L01533, Migut.L01534, Migut.L01535, Migut.L01560, Migut.L01567, Migut.L01577, Migut.L01579, Migut.L01580, Migut.L01591,
Migut.L01649, Migut.L01716, Migut.L01728, Migut.L01729, Migut.L01737, Migut.L01778, Migut.L01779, Migut.L01793, Migut.L01801, Migut.L01819, Migut.L01821, Migut.L01839, Migut.L01863, Migut.L01881, Migut.L01884, Migut.L01908, Migut.L01943, Migut.L01958, Migut.L01965, Migut.L01994, Migut.L02014, Migut.L02025, Migut.L02039, Migut.L02042, Migut.M00005,
Migut.M00008, Migut.M00065, Migut.M00086, Migut.M00092, Migut.M00097, Migut.M00100, Migut.M00128, Migut.M00131, Migut.M00158, Migut.M00159, Migut.M00166, Migut.M00181, Migut.M00185, Migut.M00189, Migut.M00197, Migut.M00231, Migut.M00232, Migut.M00238, Migut.M00253, Migut.M00278, Migut.M00284, Migut.M00286, Migut.M00288, Migut.M00295, Migut.M00329,
Migut.M00334, Migut.M00344, Migut.M00347, Migut.M00348, Migut.M00352, Migut.M00362, Migut.M00370, Migut.M00380, Migut.M00425, Migut.M00427, Migut.M00428, Migut.M00429, Migut.M00444, Migut.M00449, Migut.M00464, Migut.M00484, Migut.M00486, Migut.M00487, Migut.M00493, Migut.M00497, Migut.M00514, Migut.M00534, Migut.M00539, Migut.M00558, Migut.M00569,
Migut.M00576, Migut.M00577, Migut.M00586, Migut.M00626, Migut.M00638, Migut.M00679, Migut.M00681, Migut.M00690, Migut.M00691, Migut.M00697, Migut.M00703, Migut.M00707, Migut.M00717, Migut.M00727, Migut.M00743, Migut.M00773, Migut.M00782, Migut.M00786, Migut.M00801, Migut.M00817, Migut.M00821, Migut.M00827, Migut.M00830, Migut.M00848, Migut.M00859,
Migut.M00862, Migut.M00873, Migut.M00874, Migut.M00892, Migut.M00902, Migut.M00904, Migut.M00924, Migut.M00926, Migut.M00937, Migut.M00938, Migut.M00946, Migut.M00958, Migut.M00973, Migut.M01015, Migut.M01020, Migut.M01055, Migut.M01056, Migut.M01058, Migut.M01072, Migut.M01134, Migut.M01164, Migut.M01170, Migut.M01174, Migut.M01193, Migut.M01210,
Migut.M01228, Migut.M01242, Migut.M01259, Migut.M01263, Migut.M01278, Migut.M01293, Migut.M01297, Migut.M01306, Migut.M01315, Migut.M01323, Migut.M01358, Migut.M01359, Migut.M01404, Migut.M01407, Migut.M01414, Migut.M01420, Migut.M01443, Migut.M01453, Migut.M01457, Migut.M01474, Migut.M01476, Migut.M01512, Migut.M01513, Migut.M01516, Migut.M01521,
Migut.M01528, Migut.M01554, Migut.M01571, Migut.M01592, Migut.M01603, Migut.M01607, Migut.M01617, Migut.M01647, Migut.M01652, Migut.M01668, Migut.M01670, Migut.M01683, Migut.M01684, Migut.M01687, Migut.M01688, Migut.M01689, Migut.M01701, Migut.M01710, Migut.M01711, Migut.M01712, Migut.M01713, Migut.M01720, Migut.M01775, Migut.M01776, Migut.M01777,
Migut.M01778, Migut.M01805, Migut.M01806, Migut.M01814, Migut.M01823, Migut.M01855, Migut.M01861, Migut.M01869, Migut.M01900, Migut.M01912, Migut.M01932, Migut.M01940, Migut.M01961, Migut.M02002, Migut.M02032, Migut.M02035, Migut.N00010, Migut.N00011, Migut.N00012, Migut.N00013, Migut.N00018, Migut.N00045, Migut.N00056, Migut.N00062, Migut.N00066,
Migut.N00072, Migut.N00102, Migut.N00108, Migut.N00110, Migut.N00117, Migut.N00119, Migut.N00125, Migut.N00135, Migut.N00137, Migut.N00148, Migut.N00154, Migut.N00170, Migut.N00171, Migut.N00186, Migut.N00187, Migut.N00193, Migut.N00207, Migut.N00212, Migut.N00254, Migut.N00267, Migut.N00284, Migut.N00295, Migut.N00317, Migut.N00327, Migut.N00336,
Migut.N00350, Migut.N00362, Migut.N00381, Migut.N00382, Migut.N00394, Migut.N00418, Migut.N00420, Migut.N00428, Migut.N00434, Migut.N00438, Migut.N00439, Migut.N00459, Migut.N00460, Migut.N00462, Migut.N00465, Migut.N00496, Migut.N00507, Migut.N00524, Migut.N00525, Migut.N00531, Migut.N00534, Migut.N00551, Migut.N00553, Migut.N00557, Migut.N00571,
Migut.N00598, Migut.N00602, Migut.N00609, Migut.N00616, Migut.N00619, Migut.N00628, Migut.N00629, Migut.N00632, Migut.N00635, Migut.N00641, Migut.N00651, Migut.N00660, Migut.N00678, Migut.N00680, Migut.N00687, Migut.N00707, Migut.N00712, Migut.N00716, Migut.N00717, Migut.N00724, Migut.N00729, Migut.N00731, Migut.N00762, Migut.N00763, Migut.N00771,
Migut.N00780, Migut.N00786, Migut.N00794, Migut.N00805, Migut.N00823, Migut.N00824, Migut.N00830, Migut.N00873, Migut.N00879, Migut.N00892, Migut.N00909, Migut.N00927, Migut.N00957, Migut.N00976, Migut.N00993, Migut.N00995, Migut.N01010, Migut.N01011, Migut.N01058, Migut.N01065, Migut.N01068, Migut.N01083, Migut.N01088, Migut.N01105, Migut.N01119,
Migut.N01124, Migut.N01137, Migut.N01140, Migut.N01171, Migut.N01182, Migut.N01193, Migut.N01195, Migut.N01216, Migut.N01230, Migut.N01234, Migut.N01243, Migut.N01285, Migut.N01292, Migut.N01294, Migut.N01295, Migut.N01308, Migut.N01315, Migut.N01320, Migut.N01338, Migut.N01340, Migut.N01342, Migut.N01345, Migut.N01349, Migut.N01371, Migut.N01393,
Migut.N01412, Migut.N01455, Migut.N01466, Migut.N01488, Migut.N01494, Migut.N01509, Migut.N01512, Migut.N01527, Migut.N01532, Migut.N01533, Migut.N01574, Migut.N01581, Migut.N01596, Migut.N01617, Migut.N01624, Migut.N01668, Migut.N01675, Migut.N01719, Migut.N01731, Migut.N01735, Migut.N01745, Migut.N01747, Migut.N01753, Migut.N01757, Migut.N01778,
Migut.N01796, Migut.N01804, Migut.N01890, Migut.N01898, Migut.N01901, Migut.N01904, Migut.N01909, Migut.N01917, Migut.N01927, Migut.N01929, Migut.N01941, Migut.N01948, Migut.N01949, Migut.N01953, Migut.N01959, Migut.N01961, Migut.N01969, Migut.N01973, Migut.N01978, Migut.N02000, Migut.N02009, Migut.N02018, Migut.N02022, Migut.N02040, Migut.N02042,
Migut.N02045, Migut.N02053, Migut.N02076, Migut.N02092, Migut.N02108, Migut.N02133, Migut.N02156, Migut.N02165, Migut.N02170, Migut.N02194, Migut.N02195, Migut.N02198, Migut.N02232, Migut.N02236, Migut.N02286, Migut.N02287, Migut.N02316, Migut.N02330, Migut.N02335, Migut.N02340, Migut.N02343, Migut.N02345, Migut.N02373, Migut.N02389, Migut.N02395,
Migut.N02411, Migut.N02414, Migut.N02425, Migut.N02430, Migut.N02434, Migut.N02439, Migut.N02442, Migut.N02443, Migut.N02448, Migut.N02453, Migut.N02464, Migut.N02466, Migut.N02481, Migut.N02495, Migut.N02519, Migut.N02544, Migut.N02545, Migut.N02562, Migut.N02571, Migut.N02573, Migut.N02578, Migut.N02610, Migut.N02615, Migut.N02618, Migut.N02645,
Migut.N02651, Migut.N02660, Migut.N02680, Migut.N02682, Migut.N02704, Migut.N02712, Migut.N02757, Migut.N02758, Migut.N02759, Migut.N02762, Migut.N02797, Migut.N02808, Migut.N02820, Migut.N02829, Migut.N02833, Migut.N02840, Migut.N02860, Migut.N02862, Migut.N02874, Migut.N02876, Migut.N02878, Migut.N02893, Migut.N02904, Migut.N02946, Migut.N02947,
Migut.N02952, Migut.N02973, Migut.N02980, Migut.N02983, Migut.N02984, Migut.N02989, Migut.N03002, Migut.N03010, Migut.N03029, Migut.N03035, Migut.N03037, Migut.N03038, Migut.N03075, Migut.N03083, Migut.N03085, Migut.N03097, Migut.N03099, Migut.N03118, Migut.N03120, Migut.N03193, Migut.N03203, Migut.N03204, Migut.N03206, Migut.N03229, Migut.N03244,
Migut.N03248, Migut.N03263, Migut.N03272, Migut.N03273, Migut.N03278, Migut.N03283, Migut.N03314, Migut.N03334, Migut.N03360, Migut.N03361, Migut.N03362, Migut.O00005, Migut.O00008, Migut.O00056, Migut.O00093, Migut.O00094, Migut.O00107, Migut.O00119, Migut.O00135, Migut.O00163, Migut.O00198, Migut.O00200, Migut.O00205, Migut.O00207, Migut.O00212,
Migut.O00215, Migut.O00218, Migut.O00221, Migut.O00236, Migut.O00239, Migut.O00242, Migut.O00251, Migut.O00271, Migut.O00273, Migut.O00274, Migut.O00279, Migut.O00286, Migut.O00287, Migut.O00290, Migut.O00292, Migut.O00322, Migut.O00328, Migut.O00341, Migut.O00351, Migut.O00363, Migut.O00372, Migut.O00379, Migut.O00390, Migut.O00394, Migut.O00395,
Migut.O00397, Migut.O00398, Migut.O00399, Migut.O00437, Migut.O00439, Migut.O00467, Migut.O00484, Migut.O00494, Migut.O00519, Migut.O00538, Migut.O00541, Migut.O00543, Migut.O00545, Migut.O00576, Migut.O00611, Migut.O00619, Migut.O00626, Migut.O00636, Migut.O00637, Migut.O00641, Migut.O00646, Migut.O00651, Migut.O00653, Migut.O00656, Migut.O00661,
Migut.O00668, Migut.O00670, Migut.O00671, Migut.O00673, Migut.O00676, Migut.O00680, Migut.O00690, Migut.O00696, Migut.O00698, Migut.O00699, Migut.O00701, Migut.O00710, Migut.O00716, Migut.O00736, Migut.O00738, Migut.O00744, Migut.O00748, Migut.O00757, Migut.O00762, Migut.O00770, Migut.O00775, Migut.O00780, Migut.O00787, Migut.O00791, Migut.O00805,
Migut.O00810, Migut.O00840, Migut.O00841, Migut.O00858, Migut.O00878, Migut.O00893, Migut.O00894, Migut.O00905, Migut.O00928, Migut.O00932, Migut.O00934, Migut.O00940, Migut.O00941, Migut.O00956, Migut.O00958, Migut.O00963, Migut.O00965, Migut.O00977
